Biotin metabolism in unclassified Intestinibacter (metagenomic species pangenome msp_0860)
Subsystem of Gut microbiome atlas model msp_0860, a genome-scale metabolic model of unclassified Intestinibacter (metagenomic species pangenome msp_0860). It holds 3 reactions.
The model file names no subsystems; reactions are grouped by the subsystem or pathway that their identifiers have in BiGG, VMH, KEGG or MetaCyc, so a group may be only a fragment of its pathway.

1. Biotin:CoA ligase (AMP-forming), EC 6.2.1.11, 6.3.4.9, 6.3.4.10, 6.3.4.11, 6.3.4.15
   PPi + Biotinyl-5-AMP → ATP + H+ + BIOT  (cytosol)

2. S-Adenosyl-L-methionine:8-amino-7-oxononanoate aminotransferase, EC 2.6.1.62
   7-8-Diaminononanoate + S-Adenosyl-4-methylthio-2-oxobutanoate → S-Adenosyl-L-methionine + 8-Amino-7-oxononanoate  (cytosol)

3. Biotinyl-5'-AMP:apo-[carboxylase] ligase (AMP-forming), EC 6.3.4.9, 6.3.4.10, 6.3.4.11, 6.3.4.15
   Biotinyl-5-AMP + Apo-[carboxylase] → AMP + Holo-[carboxylase]  (cytosol)